Lipoprotein biosynthesis (signal peptide cleavage) in Edwardsiella tarda FL6-60

Class: Protein modification. Proteins placed by automatic annotation (unreviewed entries).

Other members. Genes: lspA (ETAF_0531, A0A0H3DQ38)
